Complex: Predicted complex PBLD-ZRANB1
Organism: Homo sapiens
Complex Portal accession: CPX-22187

Components:
- PBLD (Phenazine biosynthesis-like domain-containing protein, UniProt P30039)
- ZRANB1 (Ubiquitin thioesterase ZRANB1, UniProt Q9UGI0)

hu.MAP: huMAP3_04911.1
Evidence: machine learning method evidence used in automatic assertion (ECO:0008004)